L-phenylalanine biosynthesis in Pusillimonas minor

Class: Amino-acid biosynthesis. Proteins placed by automatic annotation (unreviewed entries).

Sub-pathway: phenylpyruvate from prephenate
Step 1 of 1: prephenate dehydratase (EC 4.2.1.51); chorismate mutase (EC 5.4.99.5). Genes: pheA (GTU67_00685, A0A842HIH2)
  prephenate + H(+) = 3-phenylpyruvate + CO2 + H2O [RHEA:21648]
  chorismate = prephenate [RHEA:13897]
